Prephenate biosynthesis in Rhodoferax ferrireducens T118

Class: Metabolic intermediate biosynthesis. Proteins placed by automatic annotation (unreviewed entries).

Sub-pathway: prephenate from chorismate
Step 1 of 1: chorismate mutase (EC 5.4.99.5); prephenate dehydratase (EC 4.2.1.51). Genes: Rfer_1569 (Q21Y52)
  chorismate = prephenate [RHEA:13897]
  prephenate + H(+) = 3-phenylpyruvate + CO2 + H2O [RHEA:21648]
